One subsystem of AGORA2 Paeniclostridium sordellii JGS6961, a genome-scale metabolic model of Paeniclostridium sordellii JGS6961, version 2.01: 44 reactions and 33 genes.
Reactions are grouped by the subsystem they have in other AGORA2 strains.

- 2,3-cyclic UMP(1-) + H2O => 3-UMP(2-) + H+ in the cytoplasm. 2,3-Cyclic UMP 3-nucleotidohydrolase (EC 3.1.4.16), encoded by Paeniclostridium_sordellii_JGS6961__.RAST.CDS.164 or Paeniclostridium_sordellii_JGS6961__.RAST.CDS.387 or Paeniclostridium_sordellii_JGS6961__.RAST.CDS.163. MetaNetX MNXR34.
- 2,3-Cyclic CMP + H2O => 3-cmp + H+ in the cytoplasm. 2,3-Cyclic CMP 3-nucleotidohydrolase (EC 3.1.4.16), encoded by Paeniclostridium_sordellii_JGS6961__.RAST.CDS.163 or Paeniclostridium_sordellii_JGS6961__.RAST.CDS.164 or Paeniclostridium_sordellii_JGS6961__.RAST.CDS.387. MetaNetX MNXR35.
- 2,3-Cyclic AMP + H2O => 3-AMP(2-) + H+ in the cytoplasm. 2,3-Cyclic AMP 3-nucleotidohydrolase (EC 3.1.4.16), encoded by Paeniclostridium_sordellii_JGS6961__.RAST.CDS.163 or Paeniclostridium_sordellii_JGS6961__.RAST.CDS.387 or Paeniclostridium_sordellii_JGS6961__.RAST.CDS.164. MetaNetX MNXR36.
- 2,3-Cyclic GMP + H2O => 3-GMP + H+ in the cytoplasm. 2,3-Cyclic GMP 3-nucleotidohydrolase (EC 3.1.4.16), encoded by Paeniclostridium_sordellii_JGS6961__.RAST.CDS.387 or Paeniclostridium_sordellii_JGS6961__.RAST.CDS.164 or Paeniclostridium_sordellii_JGS6961__.RAST.CDS.163. MetaNetX MNXR37.
- AMP + ATP <=> 2 ADP in the cytoplasm. Adenylate Kinase (EC 2.7.4.3), encoded by Paeniclostridium_sordellii_JGS6961__.RAST.CDS.2074. Rhea 12976; KEGG R00127; MetaNetX MNXR95450.
- AMP + triphosphate(5-) <=> ADP + Diphosphate in the cytoplasm. adenylate kinase (Inorganic triphosphate) (EC 2.7.4.3), encoded by Paeniclostridium_sordellii_JGS6961__.RAST.CDS.2074. MetaNetX MNXR480.
- ADPribose + H2O => AMP + 2 H+ + alpha-D-Ribose 5-phosphate in the cytoplasm. ADPribose Diphosphatase (EC 3.6.1.13), encoded by Paeniclostridium_sordellii_JGS6961__.RAST.CDS.2308 or Paeniclostridium_sordellii_JGS6961__.RAST.CDS.2645. MetaNetX MNXR95480.
- L-aspartate + GTP + IMP => N6-(1,2-Dicarboxyethyl)-AMP + GDP + 2 H+ + phosphate in the cytoplasm. Adenylosuccinate Synthase (EC 6.3.4.4), encoded by Paeniclostridium_sordellii_JGS6961__.RAST.CDS.3276. Rhea 15756; KEGG R01135; MetaNetX MNXR95495.
- H2O + adenosine 3,5-bismonophosphate(4-) => AMP + phosphate in the cytoplasm. 3, 5-Bisphosphate Nucleotidase (EC 3.1.3.7, 3.1.3.97), no gene assigned. Rhea 10043; KEGG R00188; MetaNetX MNXR96321.
- ATP + Cytidine => ADP + CMP + H+ in the cytoplasm. ATPcytidine 5-Phosphotransferase (EC 2.7.1.213, 2.7.1.48), encoded by Paeniclostridium_sordellii_JGS6961__.RAST.CDS.2654 or Paeniclostridium_sordellii_JGS6961__.RAST.CDS.2995. Rhea 24677; KEGG R00513; MetaNetX MNXR97041.
- Cytidine + GTP => CMP + GDP + H+ in the cytoplasm. cytidine kinase (GTP) (EC 2.7.1.213, 2.7.1.48), encoded by Paeniclostridium_sordellii_JGS6961__.RAST.CDS.2654 or Paeniclostridium_sordellii_JGS6961__.RAST.CDS.2995. Rhea 28165; KEGG R00517; MetaNetX MNXR97042.
- Cytidine + ITP(3-) => CMP + H+ + IDP(3-) in the cytoplasm. ITPcytidine 5-phosphotransferase (EC 2.7.4.14), encoded by Paeniclostridium_sordellii_JGS6961__.RAST.CDS.1185. MetaNetX MNXR73711.
- ATP + CMP <=> ADP + CDP in the cytoplasm. Cytidylate Kinase (CMP) (EC 2.7.4.14, 2.7.4.25), encoded by Paeniclostridium_sordellii_JGS6961__.RAST.CDS.1185. Rhea 11603; KEGG R00512; MetaNetX MNXR97047.
- ATP + CDP <=> ADP + CTP in the cytoplasm. Nucleoside-Diphosphate Kinase (ATP:CDP) (EC 2.7.4.6), no gene assigned. Rhea 25240; KEGG R00570; MetaNetX MNXR101936.
- CTP + Reduced thioredoxin => dCTP + H2O + Oxidized thioredoxin in the cytoplasm. ribonucleoside-triphosphate reductase (CTP) (EC 1.17.4.2), encoded by Paeniclostridium_sordellii_JGS6961__.RAST.CDS.2941 or Paeniclostridium_sordellii_JGS6961__.RAST.CDS.2952. KEGG R02022; MetaNetX MNXR104076.
- CDP + Reduced thioredoxin => dCDP + H2O + Oxidized thioredoxin in the cytoplasm. Ribonucleoside-Diphosphate Reductase (CDP) (EC 1.17.4.1), encoded by Paeniclostridium_sordellii_JGS6961__.RAST.CDS.1193 and Paeniclostridium_sordellii_JGS6961__.RAST.CDS.1192 and unknown gene. KEGG R02024; MetaNetX MNXR104064.
- ATP + dCMP <=> ADP + dCDP in the cytoplasm. Cytidylate Kinase (dCMP) (EC 2.7.4.13, 2.7.4.14, 2.7.4.25), encoded by Paeniclostridium_sordellii_JGS6961__.RAST.CDS.1185. Rhea 25097; KEGG R01665; MetaNetX MNXR97053.
- 2-deoxyadenosine + H2O + H+ => Deoxyinosine + Ammonium in the cytoplasm. Deoxyadenosine Deaminase (EC 3.5.4.4), encoded by Paeniclostridium_sordellii_JGS6961__.RAST.CDS.764 or Paeniclostridium_sordellii_JGS6961__.RAST.CDS.1274. Rhea 28193; KEGG R02556; MetaNetX MNXR97076.
- ATP + 2-deoxyadenosine => ADP + dAMP(2-) + H+ in the cytoplasm. Deoxyadenosine Kinase (EC 2.7.1.145, 2.7.1.74, 2.7.1.76), encoded by (Paeniclostridium_sordellii_JGS6961__.RAST.CDS.3172 or Paeniclostridium_sordellii_JGS6961__.RAST.CDS.3171) and (Paeniclostridium_sordellii_JGS6961__.RAST.CDS.3172 or Paeniclostridium_sordellii_JGS6961__.RAST.CDS.3171). Rhea 23455; KEGG R02089; MetaNetX MNXR97079.
- ATP + dAMP(2-) <=> ADP + dADP in the cytoplasm. ATP:AMP Phosphotransferase Ec:2.7.4.11, encoded by Paeniclostridium_sordellii_JGS6961__.RAST.CDS.2074. MetaNetX MNXR68634.
- dATP + GMP <=> dADP + GDP in the cytoplasm. guanylate kinase (GMPdATP) (EC 2.7.4.8), encoded by Paeniclostridium_sordellii_JGS6961__.RAST.CDS.2583. MetaNetX MNXR69139.
- ATP + Deoxyuridine => ADP + dUMP + H+ in the cytoplasm. Deoxyuridine Kinase (ATP:Deoxyuridine) (EC 2.7.1.145, 2.7.1.21), encoded by Paeniclostridium_sordellii_JGS6961__.RAST.CDS.3417. Rhea 28209; KEGG R02099; MetaNetX MNXR97817.
- Deoxyuridine + phosphate <=> 2-Deoxy-D-ribose 1-phosphate + uracil in the cytoplasm. Deoxyuridine Phosphorylase (EC 2.4.2.1, 2.4.2.2, 2.4.2.3, 2.4.2.4), encoded by Paeniclostridium_sordellii_JGS6961__.RAST.CDS.3028 or Paeniclostridium_sordellii_JGS6961__.RAST.CDS.1359 or Paeniclostridium_sordellii_JGS6961__.RAST.CDS.2649 or Paeniclostridium_sordellii_JGS6961__.RAST.CDS.1161 or Paeniclostridium_sordellii_JGS6961__.RAST.CDS.146 or Paeniclostridium_sordellii_JGS6961__.RAST.CDS.2650 or Paeniclostridium_sordellii_JGS6961__.RAST.CDS.1361. Rhea 22827; KEGG R02484; MetaNetX MNXR97818.
- H2O + IMP + NAD+ => H+ + NADH + Xanthosine 5-phosphate in the cytoplasm. IMP Dehydrogenase (EC 1.1.1.205), encoded by Paeniclostridium_sordellii_JGS6961__.RAST.CDS.3436 or Paeniclostridium_sordellii_JGS6961__.RAST.CDS.3180 or Paeniclostridium_sordellii_JGS6961__.RAST.CDS.625. Rhea 11711; KEGG R01130; MetaNetX MNXR100830.
- ATP + L-glutamine + H2O + Xanthosine 5-phosphate => AMP + L-glutamate + GMP + 2 H+ + Diphosphate in the cytoplasm. GMP Synthase (EC 6.3.5.2), encoded by Paeniclostridium_sordellii_JGS6961__.RAST.CDS.3181. Rhea 11683; KEGG R01231; MetaNetX MNXR100384.
- ATP + GMP <=> ADP + GDP in the cytoplasm. Guanylate Kinase (GMP:ATP) (EC 2.7.4.8), encoded by Paeniclostridium_sordellii_JGS6961__.RAST.CDS.2583. Rhea 20783; KEGG R00332; MetaNetX MNXR100144.
- ATP + GDP <=> ADP + GTP in the cytoplasm. Nucleoside-Diphosphate Kinase (ATP:GDP) (EC 2.7.4.6), no gene assigned. Rhea 27689; KEGG R00330; MetaNetX MNXR96119.
- ATP + UDP <=> ADP + UTP in the cytoplasm. Nucleoside-Diphosphate Kinase (ATP:UDP) (EC 2.7.4.6), no gene assigned. Rhea 25101; KEGG R00156; MetaNetX MNXR101935.
- Cytidine + UTP => CMP + H+ + UDP in the cytoplasm. UTPcytidine 5-phosphotransferase (EC 2.7.1.48), encoded by Paeniclostridium_sordellii_JGS6961__.RAST.CDS.2654 or Paeniclostridium_sordellii_JGS6961__.RAST.CDS.2995. MetaNetX MNXR73672.
- Reduced thioredoxin + UTP => dUTP + H2O + Oxidized thioredoxin in the cytoplasm. ribonucleoside-triphosphate reductase (UTP) (EC 1.17.4.2), encoded by Paeniclostridium_sordellii_JGS6961__.RAST.CDS.2952 or Paeniclostridium_sordellii_JGS6961__.RAST.CDS.2941. KEGG R02023; MetaNetX MNXR104079.
- Adenosine + phosphate <=> Adenine + alpha-D-Ribose 1-phosphate in the cytoplasm. Purine-Nucleoside Phosphorylase (Adenosine) (EC 2.4.2.1), encoded by Paeniclostridium_sordellii_JGS6961__.RAST.CDS.1161 or Paeniclostridium_sordellii_JGS6961__.RAST.CDS.146 or Paeniclostridium_sordellii_JGS6961__.RAST.CDS.1359 or Paeniclostridium_sordellii_JGS6961__.RAST.CDS.2649 or Paeniclostridium_sordellii_JGS6961__.RAST.CDS.3028. Rhea 27645; KEGG R01561; MetaNetX MNXR103343.
- Adenine + H2O + H+ => Hypoxanthine + Ammonium in the cytoplasm. adenine deaminase (EC 3.5.4.2), encoded by Paeniclostridium_sordellii_JGS6961__.RAST.CDS.1550. Rhea 23691; KEGG R01244; MetaNetX MNXR95443.
- phosphate + xanthosine <=> alpha-D-Ribose 1-phosphate + Xanthine in the cytoplasm. Purine-Nucleoside Phosphorylase (Xanthosine) (EC 2.4.2.-, 2.4.2.1), encoded by Paeniclostridium_sordellii_JGS6961__.RAST.CDS.1359 or Paeniclostridium_sordellii_JGS6961__.RAST.CDS.2649 or Paeniclostridium_sordellii_JGS6961__.RAST.CDS.3028 or Paeniclostridium_sordellii_JGS6961__.RAST.CDS.146 or Paeniclostridium_sordellii_JGS6961__.RAST.CDS.1161. Rhea 27641; KEGG R02297; MetaNetX MNXR103349.
- ADP + Reduced thioredoxin => dADP + H2O + Oxidized thioredoxin in the cytoplasm. Ribonucleoside-Diphosphate Reductase (ADP) (EC 1.17.4.1), encoded by Paeniclostridium_sordellii_JGS6961__.RAST.CDS.1193 and Paeniclostridium_sordellii_JGS6961__.RAST.CDS.1192 and unknown gene. KEGG R02017; MetaNetX MNXR104060.
- GDP + Reduced thioredoxin => dGDP + H2O + Oxidized thioredoxin in the cytoplasm. Ribonucleoside-Diphosphate Reductase (GDP) (EC 1.17.4.1), encoded by Paeniclostridium_sordellii_JGS6961__.RAST.CDS.1193 and Paeniclostridium_sordellii_JGS6961__.RAST.CDS.1192 and unknown gene. KEGG R02019; MetaNetX MNXR104062.
- ATP + dGMP <=> ADP + dGDP in the cytoplasm. Deoxyguanylate Kinase (dGMP:ATP) (EC 2.7.4.12, 2.7.4.13, 2.7.4.8), encoded by Paeniclostridium_sordellii_JGS6961__.RAST.CDS.2583. Rhea 12700; KEGG R02090; MetaNetX MNXR97320.
- Reduced thioredoxin + UDP => dUDP + H2O + Oxidized thioredoxin in the cytoplasm. Ribonucleoside-Diphosphate Reductase (UDP) (EC 1.17.4.1), encoded by unknown gene and Paeniclostridium_sordellii_JGS6961__.RAST.CDS.1192 and Paeniclostridium_sordellii_JGS6961__.RAST.CDS.1193. KEGG R02018; MetaNetX MNXR104066.
- ATP + Reduced thioredoxin => dATP + H2O + Oxidized thioredoxin in the cytoplasm. ribonucleoside-triphosphate reductase (ATP) (EC 1.17.4.2), encoded by Paeniclostridium_sordellii_JGS6961__.RAST.CDS.2941 or Paeniclostridium_sordellii_JGS6961__.RAST.CDS.2952. KEGG R02014; MetaNetX MNXR104070.
- GTP + Reduced thioredoxin => dGTP + H2O + Oxidized thioredoxin in the cytoplasm. ribonucleoside-triphosphate reductase (GTP) (EC 1.17.4.2), encoded by Paeniclostridium_sordellii_JGS6961__.RAST.CDS.2941 or Paeniclostridium_sordellii_JGS6961__.RAST.CDS.2952. KEGG R02020; MetaNetX MNXR104073.
- ATP + Thymidine => ADP + dTMP + H+ in the cytoplasm. Thymidine Kinase (ATP:Thymidine) (EC 2.7.1.145, 2.7.1.21), encoded by Paeniclostridium_sordellii_JGS6961__.RAST.CDS.3417. KEGG R01567; MetaNetX MNXR104885.
- ATP + dTMP => ADP + dTDP in the cytoplasm. DTMP Kinase (EC 2.7.4.12, 2.7.4.13, 2.7.4.9), encoded by Paeniclostridium_sordellii_JGS6961__.RAST.CDS.3358. Rhea 13520; KEGG R02094; MetaNetX MNXR97804.
- ATP + dTDP <=> ADP + dTTP in the cytoplasm. Nucleoside-Diphosphate Kinase (ATP:dTDP) (EC 2.7.4.6), no gene assigned. Rhea 27685; KEGG R02093; MetaNetX MNXR101937.
- ATP + UMP <=> ADP + UDP in the cytoplasm. UMP Kinase (EC 2.7.4.14, 2.7.4.22, 2.7.4.4), no gene assigned. KEGG R00158; MetaNetX MNXR105118.
- ATP + Deoxyguanosine => ADP + dGMP + H+ in the cytoplasm. ATP:Deoxyguanosine 5-Phosphotransferase (EC 2.7.1.113), encoded by (Paeniclostridium_sordellii_JGS6961__.RAST.CDS.3172 or Paeniclostridium_sordellii_JGS6961__.RAST.CDS.3171) and (Paeniclostridium_sordellii_JGS6961__.RAST.CDS.3171 or Paeniclostridium_sordellii_JGS6961__.RAST.CDS.3172). MetaNetX MNXR1527.

Subsystem: Nucleotide interconversion